MapMan bin: Nucleotide metabolism > purines > ribonucleotide (RN) anabolism > aminoimidazole RN carboxylase
Species: Sorghum bicolor
Database: MapMan bin assignment (PLAZA 5.0)
Identifier: 6.1.1.6
Parent bin: Nucleotide metabolism > purines > ribonucleotide (RN) anabolism

Genes assigned to this bin (1):
- LOC8084329 (phosphoribosylaminoimidazole carboxylase, chloroplastic)
